superpathway of fermentation (Chlamydomonas reinhardtii) in Chlorella ohadii
Subsystem of Chlorella Ohadii GEM (fayazsoleymani/c_ohadii_GEM), a genome-scale metabolic model of Chlorella ohadii. It holds 3 reactions and 5 genes.
The model file names no subsystems; reactions are grouped by the subsystem or pathway that their identifiers have in BiGG, VMH, KEGG or MetaCyc, so a group may be only a fragment of its pathway.

1. acylating aldehyde dehydrogenase;acetaldehyde dehydrogenase;acetaldehyde dehydrogenase (acetylating);acetaldehyde dehydrogenase (acylating), EC 1.2.1.10
   CoA [cytoplasm] + NAD+ [cytoplasm] + ACETALD [cytoplasm] + 6.35255e-06 prot_KAI7840714.1 [0] → acetyl-CoA [cytoplasm] + NADH [cytoplasm] + H+ [cytoplasm]
   Genes: KAI7843832.1 Closed in the default model.

2. pyruvate formate lyase;pyruvate formate-lyase, EC 2.3.1.54
   acetyl-CoA [cytoplasm] + formate [cytoplasm] + 7.46947e-06 prot_KAI7841639.1 [0] → CoA [cytoplasm] + pyruvate [cytoplasm]
   Genes: KAI7843502.1

3. D-lactate dehydrogenase, EC 1.1.1.28
   NADH [cytoplasm] + H+ [cytoplasm] + pyruvate [cytoplasm] → pmet_DLACTDEHYDROGNAD-RXN [0]
   Genes: KAI7837215.1 or KAI7837592.1 or KAI7839859.1